A KEGG organism pathway
Organism: Oryx dammah (scimitar-horned oryx) (Eukaryotes > Animals > Mammals > Artiodactyla)
The steps and any description are KEGG's general ones. This genome's genes are matched to them by orthology.

[Genes]
- DPP4 (120854853): dipeptidyl peptidase 4 [K01278; EC 3.4.14.5]
- EGFR (120867903): epidermal growth factor receptor [K04361; EC 2.7.10.1]
- CLDN17 (120853986): claudin-17 [K06087]
- CLDN8 (120853993): claudin-8 [K06087]
- CLDN19 (120856314): claudin-19 [K06087]
- CLDN18 (120857648): claudin-18 isoform X1 [K06087]
- CLDN20 (120862642): claudin-20 [K06087]
- 120865709: putative claudin-24 [K06087]
- CLDN23 (120865801): claudin-23 [K06087]
- CLDN7 (120866075): claudin-7 [K06087]
- CLDN11 (120869632): claudin-11 [K06087]
- CLDN5 (120871373): claudin-5 [K06087]
- CLDN1 (120872676): claudin-1 [K06087]
- CLDN16 (120872685): claudin-16 [K06087]
- CLDN6 (120873919): claudin-6 [K06087]
- CLDN9 (120873920): claudin-9 [K06087]
- CLDN25 (120876266): putative claudin-25 [K06087]
- CLDN12 (120877840): claudin-12 [K06087]
- CLDN4 (120878430): claudin-4 [K06087]
- CLDN3 (120878437): claudin-3 [K06087]
- CLDN15 (120878948): claudin-15 isoform X1 [K06087]
- CLDN14 (120880796): claudin-14 [K06087]
- CLDN2 (120881363): claudin-2 [K06087]
- CLDN34 (120881718): claudin-34 [K06087]
- CLDN10 (120883315): claudin-10 isoform X1 [K06087]
- OCLN (120879614): occludin [K06088]
- HSPG2 (120855013): basement membrane-specific heparan sulfate proteoglycan core protein isoform X1 [K06255]
- CD9 (120858707): CD9 antigen [K06460]
- CD63 (120857408): CD63 antigen [K06497]
- 120881705: CD63 antigen-like [K06497]
- CD81 (120874166): CD81 antigen [K06508]
- LAMP2 (120881514): lysosome-associated membrane glycoprotein 2 isoform X1 [K06528]
- LAMP1 (120883256): lysosome-associated membrane glycoprotein 1 [K06528]
- EPCAM (120851735): epithelial cell adhesion molecule [K06737]
- TSG101 (120874328): tumor susceptibility gene 101 protein [K12183]
- CHMP4A (120853472): charged multivesicular body protein 4a [K12194]
- CHMP4B (120868699): charged multivesicular body protein 4b [K12194]
- VPS4A (120872692): vacuolar protein sorting-associated protein 4A isoform X1 [K12196]
- VPS4B (120880861): vacuolar protein sorting-associated protein 4B [K12196]
- CHMP1A (120872937): charged multivesicular body protein 1a [K12197]
- CHMP1B (120881058): charged multivesicular body protein 1b [K12197]
- PDCD6IP (120867851): programmed cell death 6-interacting protein isoform X1 [K12200]
- LDLR (120863950): low-density lipoprotein receptor [K12473]
- SCARB1 (120871011): scavenger receptor class B member 1 isoform X1 [K13885]
- SLC10A1 (120852766): sodium/bile acid cotransporter [K14341]
- CHMP7 (120865749): charged multivesicular body protein 7 [K15053]
- IST1 (120872668): vacuolar protein sorting-associated protein IST1 [K19476]
- TGOLN2 (120851501): trans-Golgi network integral membrane protein 2 [K27870]

Name of this pathway: Virion - Hepatitis viruses - Oryx dammah (scimitar-horned oryx)
KEGG pathway oda03272
Class: Genetic Information Processing > Information processing in viruses
